# O-Antigen nucleotide sugar biosynthesis - Pseudarthrobacter psychrotolerans
KEGG pathway psey00541
Organism: Pseudarthrobacter psychrotolerans (Prokaryotes > Bacteria > Actinomycetota > Pseudarthrobacter)
Derived from the reference map by orthology, which does not show that the pathway is active here.
Class: Metabolism > Glycan biosynthesis and metabolism

dTDP-L-Rha biosynthesis, Glc-1P => dTDP-L-Rha (module M00793, complete in this genome)
1) D-Glucose 1-phosphate => dTDP-glucose. dTTP + D-Glucose 1-phosphate <=> Diphosphate + dTDP-glucose (R02328, EC 2.7.7.24). Catalysed by glucose-1-phosphate thymidylyltransferase: rfbA (GU243_07475).
2) dTDP-glucose => dTDP-4-oxo-6-deoxy-D-glucose. dTDP-glucose <=> dTDP-4-oxo-6-deoxy-D-glucose + H2O (R06513, EC 4.2.1.46). Catalysed by dTDP-glucose 4,6-dehydratase: rfbB (GU243_07470).
3) dTDP-4-oxo-6-deoxy-D-glucose <=> dTDP-4-dehydro-beta-L-rhamnose (R06514, EC 5.1.3.13). Catalysed by dTDP-4-dehydrorhamnose 3,5-epimerase/reductase: GU243_07465.
4) dTDP-4-dehydro-beta-L-rhamnose => dTDP-L-rhamnose. dTDP-L-rhamnose + NADP+ <=> dTDP-4-dehydro-beta-L-rhamnose + NADPH + H+ (R02777, EC 1.1.1.133). Catalysed by dTDP-4-dehydrorhamnose 3,5-epimerase/reductase: GU243_07465.

UDP-L-FucNAc biosynthesis, UDP-GlcNAc => UDP-L-FucNAc (module M00923, complete in this genome)
1) UDP-N-acetyl-alpha-D-glucosamine => UDP-2-acetamido-2,6-dideoxy-beta-L-arabino-hexos-4-ulose. UDP-N-acetyl-alpha-D-glucosamine <=> UDP-2-acetamido-2,6-dideoxy-beta-L-arabino-hexos-4-ulose + H2O (R09697, EC 4.2.1.115). Catalysed by UDP-N-acetylglucosamine 4,6-dehydratase: GU243_10720.
2) UDP-2-acetamido-2,6-dideoxy-beta-L-arabino-hexos-4-ulose <=> UDP-2-acetamido-2,6-dideoxy-beta-L-lyxo-4-hexulose (R12553, EC 1.1.1.367). Catalysed by UDP-2-acetamido-2,6-beta-L-arabino-hexul-4-ose reductase: GU243_10715.
3) UDP-2-acetamido-2,6-dideoxy-beta-L-lyxo-4-hexulose => UDP-2-acetamido-2,6-dideoxy-beta-L-talose. UDP-2-acetamido-2,6-dideoxy-beta-L-lyxo-4-hexulose + NADPH + H+ <=> UDP-2-acetamido-2,6-dideoxy-beta-L-talose + NADP+ (R12552, EC 1.1.1.367). Catalysed by UDP-2-acetamido-2,6-beta-L-arabino-hexul-4-ose reductase: GU243_10715.
4) UDP-2-acetamido-2,6-dideoxy-beta-L-talose <=> UDP-N-acetyl-beta-L-fucosamine (R10676, EC 5.1.3.28). Catalysed by UDP-N-acetyl-L-fucosamine synthase: GU243_10745.

Further reactions
  D-Mannose 1-phosphate <=> GDP-mannose. GTP + D-Mannose 1-phosphate <=> Diphosphate + GDP-mannose (R00885, EC 2.7.7.13). Catalysed by mannose-1-phosphate guanylyltransferase: GU243_22305.
  D-Glucose 1-phosphate <=> UDP-glucose. UTP + D-Glucose 1-phosphate <=> Diphosphate + UDP-glucose (R00289, EC 2.7.7.9). Catalysed by UTP--glucose-1-phosphate uridylyltransferase: galU (GU243_09045), galU (GU243_11010).
  N-Acetyl-alpha-D-glucosamine 1-phosphate => UDP-N-acetyl-alpha-D-glucosamine. UTP + N-Acetyl-alpha-D-glucosamine 1-phosphate <=> Diphosphate + UDP-N-acetyl-alpha-D-glucosamine (R00416, EC 2.7.7.23). Catalysed by bifunctional UDP-N-acetylglucosamine pyrophosphorylase / glucosamine-1-phosphate N-acetyltransferase: glmU (GU243_22730).

Modules complete in this genome
  dTDP-L-Rha biosynthesis, Glc-1P => dTDP-L-Rha (M00793)
  UDP-L-FucNAc biosynthesis, UDP-GlcNAc => UDP-L-FucNAc (M00923)
